AGORA2 Peptoniphilus harei ACS 146 V Sch2b: Glycerophospholipid metabolism (part 1 of 2)
Organism: Peptoniphilus harei ACS 146 V Sch2b
162 reactions and 15 genes.
Reactions are grouped by the subsystem they have in other AGORA2 strains.

1. 14-methyl-hexa-decanoyl-ACP[acyl-carrier-protein] transferase (AIHPDCOATA), EC 2.3.1.180
   14-methyl-hexa-decanoyl-ACP + CoA ⇌ acyl carrier protein + fa12coa,Anteiso-C17:0 CoA Anteisoheptadecanoyl-CoA  (cytoplasm)
   Genes: g.3675.peg.211

2. 2-methylbutanoyl-CoA[acyl-carrier-protein] transferase (2MBCOATA), EC 2.3.1.180
   2-methylbutanoyl-CoA(4-) + acyl carrier protein ⇌ 2-methylbutanoyl-ACP,2-methylbutyryl-ACP + CoA  (cytoplasm)
   Genes: g.3675.peg.211

3. 12-methyl-tetra-decanoyl-ACP[acyl-carrier-protein] transferase (AIPDCOATA), EC 2.3.1.180
   12-methyl-tetra-decanoyl-ACP + CoA ⇌ acyl carrier protein + fa4coa,Anteiso-C15:0 CoA Anteisopentadecanoyl-CoA  (cytoplasm)
   Genes: g.3675.peg.211

4. 2-methylpropionyl-CoA[acyl-carrier-protein] transferase (IBCOATA), EC 2.3.1.180
   acyl carrier protein + isobutyryl-CoA(4-) ⇌ 2-methylpropionyl-ACP,isobutyryl-ACP + CoA  (cytoplasm)
   Genes: g.3675.peg.211

5. 14-methyl-pentadecanoyl-ACP[acyl-carrier-protein] transferase (IHDCOATA), EC 2.3.1.180
   14-methyl-pentadecanoyl-ACP + CoA ⇌ acyl carrier protein + fa6coa,Iso-C16:0 CoA Isohexadecanoyl-CoA  (cytoplasm)
   Genes: g.3675.peg.211

6. 15-methyl-hexa-decanoyl-ACP[acyl-carrier-protein] transferase (IHPDCOATA), EC 2.3.1.180
   15-methyl-hexa-decanoyl-ACP + CoA ⇌ acyl carrier protein + fa11coa, Iso-C17:0 CoA Isoheptadecanoyl-CoA  (cytoplasm)
   Genes: g.3675.peg.211

7. 13-methyl-tetra-decanoyl-ACP[acyl-carrier-protein] transferase (IPDCOATA), EC 2.3.1.180
   13-methyl-tetra-decanoyl-ACP + CoA ⇌ acyl carrier protein + fa3coa,Iso-C15:0 CoA Isopentadecanoyl-CoA  (cytoplasm)
   Genes: g.3675.peg.211

8. 12-methyl-tridecanoyl-ACP[acyl-carrier-protein] transferase (ITDCOATA), EC 2.3.1.180
   12-methyl-tridecanoyl-ACP + CoA ⇌ acyl carrier protein + fa1coa,Iso-C14:0 CoA Isotetradecanoyl-CoA  (cytoplasm)
   Genes: g.3675.peg.211

9. 3-methylbutanoyl-CoA[acyl-carrier-protein] transferase (IVCOATA), EC 2.3.1.180
   acyl carrier protein + Isovaleryl-CoA ⇌ 3-methylbutanoyl-ACP,isovaleryl-ACP + CoA  (cytoplasm)
   Genes: g.3675.peg.211

10. hexadecanoyl-ACP[acyl-carrier-protein] transferase (PMTCOATA), EC 2.3.1.180
   CoA + Palmitoyl-ACP (n-C16:0ACP) ⇌ acyl carrier protein + Palmitoyl-CoA (n-C16:0CoA)  (cytoplasm)
   Genes: g.3675.peg.211

11. stearyl-ACP[acyl-carrier-protein] transferase (STCOATA), EC 2.3.1.180
   CoA + Octadecanoyl-ACP (n-C18:0ACP) ⇌ acyl carrier protein + Stearoyl-CoA (n-C18:0CoA)  (cytoplasm)
   Genes: g.3675.peg.211

12. tetradecanoyl-ACP[acyl-carrier-protein] transferase (TDCOATA), EC 2.3.1.180
   CoA + Myristoyl-ACP (n-C14:0ACP) ⇌ acyl carrier protein + Tetradecanoyl-CoA (n-C14:0CoA)  (cytoplasm)
   Genes: g.3675.peg.211

13. myristoyl-1-acylglycerol-3-phosphate O-acyltransferase (ACOAAGPAT140), EC 2.3.1.51
   1-tetradecanoyl-sn-glycerol 3-phosphate + Tetradecanoyl-CoA (n-C14:0CoA) → CoA + 1,2-ditetradecanoyl-sn-glycerol 3-phosphate  (cytoplasm)
   Genes: g.3675.peg.1289

14. CDP-diacylglycerol synthetase (n-C14:0) (DASYN140), EC 2.7.7.41
   CTP + H+ + 1,2-ditetradecanoyl-sn-glycerol 3-phosphate → CDP-1,2-ditetradecanoylglycerol + Diphosphate  (cytoplasm)
   Genes: g.3675.peg.1540

15. Phosphatidylglycerol synthase (n-C14:0) (PGSA140), EC 2.7.8.5
   CDP-1,2-ditetradecanoylglycerol + Glycerol 3-phosphate → CMP + H+ + Phosphatidylglycerophosphate (ditetradecanoyl, n-C14:0)  (cytoplasm)
   Genes: g.3675.peg.1498

16. phosphatidylglycerol phosphate phosphatase (n-C14:0) (PGPP140), EC 3.1.3.27
   H2O + Phosphatidylglycerophosphate (ditetradecanoyl, n-C14:0) → Phosphatidylglycerol (ditetradecanoyl, n-C14:0) + phosphate  (cytoplasm)
   Genes: g.3675.peg.939 or g.3675.peg.298

17. myristoyl-cardiolipin synthase (CLPNS140), EC 2.7.8.-
   2 Phosphatidylglycerol (ditetradecanoyl, n-C14:0) ⇌ cardiolipin (tetratetradecanoyl, n-C14:0) + Glycerol  (cytoplasm)
   Genes: g.3675.peg.219

18. palmitoyl-cardiolipin synthase (CLPNS160), EC 2.7.8.-
   2 Phosphatidylglycerol (dihexadecanoyl, n-C16:0) ⇌ cardiolipin (tetrahexadecanoyl, n-C16:0) + Glycerol  (cytoplasm)
   Genes: g.3675.peg.219

19. stearoyl-cardiolipin synthase (CLPNS180), EC 2.7.8.-
   2 Phosphatidylglycerol (dioctadecanoyl, n-C18:0) ⇌ cardiolipin (tetraoctadecanoyl, n-C18:0) + Glycerol  (cytoplasm)
   Genes: g.3675.peg.219

20. anteisopentadecanoyl-cardiolipin synthase (CLPNSAI15), EC 2.7.8.-
   2 Phosphatidylglycerol (12-methyl-tetradecanoyl, anteiso-C15) ⇌ cardiolipin (12-methyl-tetradecanoyl, anteiso-C15) + Glycerol  (cytoplasm)
   Genes: g.3675.peg.219

21. anteisoheptadecanoyl-cardiolipin synthase (CLPNSAI17), EC 2.7.8.-
   2 Phosphatidylglycerol (14-methyl-hexadecanoyl, anteiso-C17) ⇌ cardiolipin (14-methyl-hexadecanoyl, anteiso-C17) + Glycerol  (cytoplasm)
   Genes: g.3675.peg.219

22. isotetradecanoyl-cardiolipin synthase (CLPNSI14), EC 2.7.8.-
   2 Phosphatidylglycerol (12-methyltridecanoyl, iso-C14) ⇌ cardiolipin (12-methyl-tridecanoyl, iso-C14) + Glycerol  (cytoplasm)
   Genes: g.3675.peg.219

23. isopentadecanoyl-cardiolipin synthase (CLPNSI15), EC 2.7.8.-
   2 Phosphatidylglycerol (13-methyltetradecanoyl, iso-C15) ⇌ cardiolipin (13-methyl-tetradecanoyl, iso-C15) + Glycerol  (cytoplasm)
   Genes: g.3675.peg.219

24. isohexadecanoyl-cardiolipin synthase (CLPNSI16), EC 2.7.8.-
   2 Phosphatidylglycerol (14-methylpentadecanoyl, iso-C16) ⇌ cardiolipin (14-methyl-pentadecanoyl, iso-C16) + Glycerol  (cytoplasm)
   Genes: g.3675.peg.219

25. isoheptadecanoyl-cardiolipin synthase (CLPNSI17), EC 2.7.8.-
   2 Phosphatidylglycerol (15-methyl-hexadecanoyl, iso-C17) ⇌ cardiolipin (15-methyl-hexadecanoyl, iso-C17) + Glycerol  (cytoplasm)
   Genes: g.3675.peg.219

26. Glycerol dehydrogenase (GLYCDx), EC 1.1.1.6
   Glycerol + NAD+ → glycerone + H+ + NADH  (cytoplasm)
   Genes: g.3675.peg.259 or g.3675.peg.259

27. Glycerol Kinase (GLYK), EC 2.7.1.30
   ATP + Glycerol → ADP + Glycerol 3-phosphate + H+  (cytoplasm)
   Genes: g.3675.peg.531

28. glycerol-3-phosphate acyltransferase (C12:0) (G3PAT120), EC 2.3.1.15
   Dodecanoyl-ACP (n-C12:0ACP) + Glycerol 3-phosphate → 1-acyl-sn-glycerol 3-phosphate(2-) + acyl carrier protein  (cytoplasm)
   Genes: g.3675.peg.1441 and g.3675.peg.1547

29. 1-tetradecanoyl-sn-glycerol 3-phosphate O-acyltransferase (n-C12:0) (AGPAT120), EC 2.3.1.51
   1-acyl-sn-glycerol 3-phosphate(2-) + Dodecanoyl-ACP (n-C12:0ACP) → acyl carrier protein + 1,2-didodecanoyl-sn-glycerol 3-phosphate  (cytoplasm)
   Genes: g.3675.peg.1289

30. CDP-diacylglycerol synthetase (n-C12:0) (DASYN120), EC 2.7.7.41
   CTP + H+ + 1,2-didodecanoyl-sn-glycerol 3-phosphate → CDP-1,2-didodecanoylglycerol + Diphosphate  (cytoplasm)
   Genes: g.3675.peg.1540

31. Phosphatidylglycerol synthase (n-C12:0) (PGSA120), EC 2.7.8.5
   CDP-1,2-didodecanoylglycerol + Glycerol 3-phosphate → CMP + H+ + Phosphatidylglycerophosphate (didodecanoyl, n-C12:0)  (cytoplasm)
   Genes: g.3675.peg.1498

32. phosphatidylglycerol phosphate phosphatase (n-C14:0) (PGPP120), EC 3.1.3.27
   H2O + Phosphatidylglycerophosphate (didodecanoyl, n-C12:0) → Phosphatidylglycerol (didodecanoyl, n-C12:0) + phosphate  (cytoplasm)
   Genes: g.3675.peg.298 or g.3675.peg.939

33. Lysophospholipase L1 (2-acylglycerophosphotidate, n-C12:0) (LPLIPAL1A120), EC 3.1.1.5
   1-acyl-sn-glycerol 3-phosphate(2-) + H2O → laurate + Glycerol 3-phosphate + H+  (cytoplasm)
   Genes: g.3675.peg.1145

34. glycerol-3-phosphate acyltransferase (C14:0) (G3PAT140), EC 2.3.1.15
   Glycerol 3-phosphate + Myristoyl-ACP (n-C14:0ACP) → 1-tetradecanoyl-sn-glycerol 3-phosphate + acyl carrier protein  (cytoplasm)
   Genes: g.3675.peg.1441 and g.3675.peg.1547

35. 1-tetradecanoyl-sn-glycerol 3-phosphate O-acyltransferase (n-C14:0) (AGPAT140), EC 2.3.1.51
   1-tetradecanoyl-sn-glycerol 3-phosphate + Myristoyl-ACP (n-C14:0ACP) → acyl carrier protein + 1,2-ditetradecanoyl-sn-glycerol 3-phosphate  (cytoplasm)
   Genes: g.3675.peg.1289

36. Lysophospholipase L1 (2-acylglycerophosphotidate, n-C14:0) (LPLIPAL1A140), EC 3.1.1.5
   1-tetradecanoyl-sn-glycerol 3-phosphate + H2O → Glycerol 3-phosphate + H+ + tetradecanoate (n-C14:0)  (cytoplasm)
   Genes: g.3675.peg.1145

37. glycerol-3-phosphate acyltransferase (C14:1) (G3PAT141), EC 2.3.1.15
   Glycerol 3-phosphate + cis-tetradec-7-enoyl-[acyl-carrier protein] (n-C14:1) → 1-tetradec-7-enoyl-sn-glycerol 3-phosphate + acyl carrier protein  (cytoplasm)
   Genes: g.3675.peg.1441 and g.3675.peg.1547

38. 1-tetradec-7-enoyl-sn-glycerol 3-phosphate O-acyltransferase (n-C14:1) (AGPAT141), EC 2.3.1.51
   1-tetradec-7-enoyl-sn-glycerol 3-phosphate + cis-tetradec-7-enoyl-[acyl-carrier protein] (n-C14:1) → acyl carrier protein + 1,2-ditetradec-7-enoyl-sn-glycerol 3-phosphate  (cytoplasm)
   Genes: g.3675.peg.1289

39. CDP-diacylglycerol synthetase (n-C14:1) (DASYN141), EC 2.7.7.41
   CTP + H+ + 1,2-ditetradec-7-enoyl-sn-glycerol 3-phosphate → CDP-1,2-ditetradec-7-enoylglycerol + Diphosphate  (cytoplasm)
   Genes: g.3675.peg.1540

40. Phosphatidylglycerol synthase (n-C14:1) (PGSA141), EC 2.7.8.5
   CDP-1,2-ditetradec-7-enoylglycerol + Glycerol 3-phosphate → CMP + H+ + Phosphatidylglycerophosphate (ditetradec-7-enoyl, n-C14:1)  (cytoplasm)
   Genes: g.3675.peg.1498

41. phosphatidylglycerol phosphate phosphatase (n-C14:1) (PGPP141), EC 3.1.3.27
   H2O + Phosphatidylglycerophosphate (ditetradec-7-enoyl, n-C14:1) → Phosphatidylglycerol (ditetradec-7-enoyl, n-C14:1) + phosphate  (cytoplasm)
   Genes: g.3675.peg.298 or g.3675.peg.939

42. Lysophospholipase L1 (2-acylglycerophosphotidate, n-C14:1) (LPLIPAL1A141), EC 3.1.1.5
   1-tetradec-7-enoyl-sn-glycerol 3-phosphate + H2O → Glycerol 3-phosphate + H+ + tetradecenoate (n-C14:1)  (cytoplasm)
   Genes: g.3675.peg.1145

43. glycerol-3-phosphate acyltransferase (C16:0) (G3PAT160), EC 2.3.1.15
   Glycerol 3-phosphate + Palmitoyl-ACP (n-C16:0ACP) → 1-hexadecanoyl-sn-glycerol 3-phosphate + acyl carrier protein  (cytoplasm)
   Genes: g.3675.peg.1547 and g.3675.peg.1441

44. palmitoyl-1-acylglycerol-3-phosphate O-acyltransferase (ACOAAGPAT160), EC 2.3.1.51
   1-hexadecanoyl-sn-glycerol 3-phosphate + Palmitoyl-CoA (n-C16:0CoA) → CoA + 1,2-dihexadecanoyl-sn-glycerol 3-phosphate  (cytoplasm)
   Genes: g.3675.peg.1289

45. CDP-diacylglycerol synthetase (n-C16:0) (DASYN160), EC 2.7.7.41
   CTP + H+ + 1,2-dihexadecanoyl-sn-glycerol 3-phosphate → CDP-1,2-dihexadecanoylglycerol + Diphosphate  (cytoplasm)
   Genes: g.3675.peg.1540

46. Phosphatidylglycerol synthase (n-C16:0) (PGSA160), EC 2.7.8.5
   CDP-1,2-dihexadecanoylglycerol + Glycerol 3-phosphate → CMP + H+ + Phosphatidylglycerophosphate (dihexadecanoyl, n-C16:0)  (cytoplasm)
   Genes: g.3675.peg.1498

47. phosphatidylglycerol phosphate phosphatase (n-C16:0) (PGPP160), EC 3.1.3.27
   H2O + Phosphatidylglycerophosphate (dihexadecanoyl, n-C16:0) → Phosphatidylglycerol (dihexadecanoyl, n-C16:0) + phosphate  (cytoplasm)
   Genes: g.3675.peg.298 or g.3675.peg.939

48. 1-hexadecanoyl-sn-glycerol 3-phosphate O-acyltransferase (n-C16:0) (AGPAT160), EC 2.3.1.51
   1-hexadecanoyl-sn-glycerol 3-phosphate + Palmitoyl-ACP (n-C16:0ACP) → acyl carrier protein + 1,2-dihexadecanoyl-sn-glycerol 3-phosphate  (cytoplasm)
   Genes: g.3675.peg.1289

49. Lysophospholipase L1 (2-acylglycerophosphotidate, n-C16:0) (LPLIPAL1A160), EC 3.1.1.5
   1-hexadecanoyl-sn-glycerol 3-phosphate + H2O → Glycerol 3-phosphate + H+ + Hexadecanoate (n-C16:0)  (cytoplasm)
   Genes: g.3675.peg.1145

50. glycerol-3-phosphate acyltransferase (C16:1) (G3PAT161), EC 2.3.1.15
   Glycerol 3-phosphate + cis-hexadec-9-enoyl-[acyl-carrier protein] (n-C16:1) → 1-hexadec-9-enoyl-sn-glycerol 3-phosphate + acyl carrier protein  (cytoplasm)
   Genes: g.3675.peg.1441 and g.3675.peg.1547

51. 1-hexadec-7-enoyl-sn-glycerol 3-phosphate O-acyltransferase (n-C16:1) (AGPAT161), EC 2.3.1.51
   1-hexadec-9-enoyl-sn-glycerol 3-phosphate + cis-hexadec-9-enoyl-[acyl-carrier protein] (n-C16:1) → acyl carrier protein + 1,2-dihexadec-9-enoyl-sn-glycerol 3-phosphate  (cytoplasm)
   Genes: g.3675.peg.1289

52. CDP-diacylglycerol synthetase (n-C16:1) (DASYN161), EC 2.7.7.41
   CTP + H+ + 1,2-dihexadec-9-enoyl-sn-glycerol 3-phosphate → CDP-1,2-dihexadec-9-enoylglycerol + Diphosphate  (cytoplasm)
   Genes: g.3675.peg.1540

53. Phosphatidylglycerol synthase (n-C16:1) (PGSA161), EC 2.7.8.5
   CDP-1,2-dihexadec-9-enoylglycerol + Glycerol 3-phosphate → CMP + H+ + Phosphatidylglycerophosphate (dihexadec-9-enoyl, n-C16:1)  (cytoplasm)
   Genes: g.3675.peg.1498

54. phosphatidylglycerol phosphate phosphatase (n-C16:1) (PGPP161), EC 3.1.3.27
   H2O + Phosphatidylglycerophosphate (dihexadec-9-enoyl, n-C16:1) → Phosphatidylglycerol (dihexadec-9-enoyl, n-C16:1) + phosphate  (cytoplasm)
   Genes: g.3675.peg.939 or g.3675.peg.298

55. Lysophospholipase L1 (2-acylglycerophosphotidate, n-C16:1) (LPLIPAL1A161), EC 3.1.1.5
   1-hexadec-9-enoyl-sn-glycerol 3-phosphate + H2O → Glycerol 3-phosphate + H+ + Hexadecenoate (n-C16:1)  (cytoplasm)
   Genes: g.3675.peg.1145

56. glycerol-3-phosphate acyltransferase (C18:0) (G3PAT180), EC 2.3.1.15
   Glycerol 3-phosphate + Octadecanoyl-ACP (n-C18:0ACP) → 1-octadecanoyl-sn-glycerol 3-phosphate + acyl carrier protein  (cytoplasm)
   Genes: g.3675.peg.1441 and g.3675.peg.1547

57. stearoyl-1-acylglycerol-3-phosphate O-acyltransferase (ACOAAGPAT180), EC 2.3.1.51
   1-octadecanoyl-sn-glycerol 3-phosphate + Stearoyl-CoA (n-C18:0CoA) → CoA + 1,2-dioctadecanoyl-sn-glycerol 3-phosphate  (cytoplasm)
   Genes: g.3675.peg.1289

58. CDP-diacylglycerol synthetase (n-C18:0) (DASYN180), EC 2.7.7.41
   CTP + H+ + 1,2-dioctadecanoyl-sn-glycerol 3-phosphate → CDP-1,2-dioctadecanoylglycerol + Diphosphate  (cytoplasm)
   Genes: g.3675.peg.1540

59. Phosphatidylglycerol synthase (n-C18:0) (PGSA180), EC 2.7.8.5
   CDP-1,2-dioctadecanoylglycerol + Glycerol 3-phosphate → CMP + H+ + Phosphatidylglycerophosphate (dioctadecanoyl, n-C18:0)  (cytoplasm)
   Genes: g.3675.peg.1498

60. phosphatidylglycerol phosphate phosphatase (n-C18:0) (PGPP180), EC 3.1.3.27
   H2O + Phosphatidylglycerophosphate (dioctadecanoyl, n-C18:0) → Phosphatidylglycerol (dioctadecanoyl, n-C18:0) + phosphate  (cytoplasm)
   Genes: g.3675.peg.939 or g.3675.peg.298

61. Phosphatidylserine syntase (n-C18:0) (PSSA180), EC 2.7.8.8
   CDP-1,2-dioctadecanoylglycerol + L-serine → CMP + H+ + phosphatidylserine (dioctadecanoyl, n-C18:0)  (cytoplasm)

62. Phosphatidylserine decarboxylase (n-C18:0) (PSD180), EC 4.1.1.65
   H+ + phosphatidylserine (dioctadecanoyl, n-C18:0) → CO2 + phosphatidylethanolamine (dioctadecanoyl, n-C18:0)  (cytoplasm)

63. Phosphatidate phosphatase (n-C18:0) (PAPA180), EC 3.1.3.4
   H2O + 1,2-dioctadecanoyl-sn-glycerol 3-phosphate → 1,2-Diacyl-sn-glycerol (dioctadecanoyl, n-C18:0) + phosphate  (cytoplasm)

64. diacylglycerol kinase (n-C18:0) (DAGK180), EC 2.7.1.107
   1,2-Diacyl-sn-glycerol (dioctadecanoyl, n-C18:0) + ATP → ADP + H+ + 1,2-dioctadecanoyl-sn-glycerol 3-phosphate  (cytoplasm)
   Genes: g.3675.peg.885

65. 1-octadecanoyl-sn-glycerol 3-phosphate O-acyltransferase (n-C18:0) (AGPAT180), EC 2.3.1.51
   1-octadecanoyl-sn-glycerol 3-phosphate + Octadecanoyl-ACP (n-C18:0ACP) → acyl carrier protein + 1,2-dioctadecanoyl-sn-glycerol 3-phosphate  (cytoplasm)
   Genes: g.3675.peg.1289

66. Lysophospholipase L1 (2-acylglycerophosphotidate, n-C18:0) (LPLIPAL1A180), EC 3.1.1.5
   1-octadecanoyl-sn-glycerol 3-phosphate + H2O → Glycerol 3-phosphate + H+ + octadecanoate (n-C18:0)  (cytoplasm)
   Genes: g.3675.peg.1145

67. glycerol-3-phosphate acyltransferase (C18:1) (G3PAT181), EC 2.3.1.15
   Glycerol 3-phosphate + cis-octadec-11-enoyl-[acyl-carrier protein] (n-C18:1) → 1-octadec-11-enoyl-sn-glycerol 3-phosphate + acyl carrier protein  (cytoplasm)
   Genes: g.3675.peg.1547 and g.3675.peg.1441

68. 1-octadec-7-enoyl-sn-glycerol 3-phosphate O-acyltransferase (n-C18:1) (AGPAT181), EC 2.3.1.51
   1-octadec-11-enoyl-sn-glycerol 3-phosphate + cis-octadec-11-enoyl-[acyl-carrier protein] (n-C18:1) → acyl carrier protein + 1,2-dioctadec-11-enoyl-sn-glycerol 3-phosphate  (cytoplasm)
   Genes: g.3675.peg.1289

69. CDP-diacylglycerol synthetase (n-C18:1) (DASYN181), EC 2.7.7.41
   CTP + H+ + 1,2-dioctadec-11-enoyl-sn-glycerol 3-phosphate → CDP-1,2-dioctadec-11-enoylglycerol + Diphosphate  (cytoplasm)
   Genes: g.3675.peg.1540

70. Phosphatidylglycerol synthase (n-C18:1) (PGSA181), EC 2.7.8.5
   CDP-1,2-dioctadec-11-enoylglycerol + Glycerol 3-phosphate → CMP + H+ + Phosphatidylglycerophosphate (dioctadec-11-enoyl, n-C18:1)  (cytoplasm)
   Genes: g.3675.peg.1498

71. phosphatidylglycerol phosphate phosphatase (n-C18:1) (PGPP181), EC 3.1.3.27
   H2O + Phosphatidylglycerophosphate (dioctadec-11-enoyl, n-C18:1) → Phosphatidylglycerol (dioctadec-11-enoyl, n-C18:1) + phosphate  (cytoplasm)
   Genes: g.3675.peg.298 or g.3675.peg.939

72. Lysophospholipase L1 (2-acylglycerophosphotidate, n-C18:1) (LPLIPAL1A181), EC 3.1.1.5
   1-octadec-11-enoyl-sn-glycerol 3-phosphate + H2O → Glycerol 3-phosphate + H+ + octadecenoate (n-C18:1)  (cytoplasm)
   Genes: g.3675.peg.1145

73. anteisopentadecanoyl-glycerol-3-phosphate O-acyltransferase (G3PATAI15), EC 2.3.1.15
   fa4coa,Anteiso-C15:0 CoA Anteisopentadecanoyl-CoA + Glycerol 3-phosphate + H+ → 1-anteisopentadecanoyl-sn-glycerol 3-phosphate (12-methyl-tetradecanoyl, anteiso-C15) + CoA  (cytoplasm)
   Genes: g.3675.peg.1547 and g.3675.peg.1441

74. anteisopentadecanoyl-1-acylglycerol-3-phosphate O-acyltransferase (ACOAAGPATAI15), EC 2.3.1.51
   1-anteisopentadecanoyl-sn-glycerol 3-phosphate (12-methyl-tetradecanoyl, anteiso-C15) + fa4coa,Anteiso-C15:0 CoA Anteisopentadecanoyl-CoA → CoA + H+ + 1,2-dianteisopentadecanoyl-sn-glycerol 3-phosphate (12-methyl-tetradecanoyl, anteiso-C15)  (cytoplasm)
   Genes: g.3675.peg.1289

75. anteisopentadecanoyl-phosphatidate cytidylyltransferase (DASYNAI15), EC 2.7.7.41
   CTP + H+ + 1,2-dianteisopentadecanoyl-sn-glycerol 3-phosphate (12-methyl-tetradecanoyl, anteiso-C15) → CDP-1,2-dianteisopentadecanoylglycerol (12-methyl-tetradecanoyl, anteiso-C15) + Diphosphate  (cytoplasm)
   Genes: g.3675.peg.1540

76. anteisopentadecanoyl-CDPdiacylglycerolsn-glycerol-3-phosphate 3-phosphatidyltransferase (PGSAAI15), EC 2.7.8.5
   CDP-1,2-dianteisopentadecanoylglycerol (12-methyl-tetradecanoyl, anteiso-C15) + Glycerol 3-phosphate → CMP + H+ + Phosphatidylglycerophosphate (12-methyl-tetradecanoyl, anteiso-C15)  (cytoplasm)
   Genes: g.3675.peg.1498

77. anteisopentadecanoyl-Phosphatidylglycerophosphate phosphohydrolase (PGPPAI15), EC 3.1.3.27
   H2O + Phosphatidylglycerophosphate (12-methyl-tetradecanoyl, anteiso-C15) → Phosphatidylglycerol (12-methyl-tetradecanoyl, anteiso-C15) + phosphate  (cytoplasm)
   Genes: g.3675.peg.298 or g.3675.peg.939

78. anteisoheptadecanoyl-glycerol-3-phosphate O-acyltransferase (G3PATAI17), EC 2.3.1.15
   fa12coa,Anteiso-C17:0 CoA Anteisoheptadecanoyl-CoA + Glycerol 3-phosphate → 1-anteisoheptadecanoyl-sn-glycerol 3-phosphate (14-methyl-hexadecanoyl, anteiso-C17) + CoA  (cytoplasm)
   Genes: g.3675.peg.1441 and g.3675.peg.1547

79. anteisoheptadecanoyl-1-acylglycerol-3-phosphate O-acyltransferase (ACOAAGPATAI17), EC 2.3.1.51
   1-anteisoheptadecanoyl-sn-glycerol 3-phosphate (14-methyl-hexadecanoyl, anteiso-C17) + fa12coa,Anteiso-C17:0 CoA Anteisoheptadecanoyl-CoA → CoA + 1,2-dianteisoheptadecanoyl-sn-glycerol 3-phosphate (14-methyl-hexadecanoyl, anteiso-C17)  (cytoplasm)
   Genes: g.3675.peg.1289

80. anteisoheptadecanoyl-phosphatidate cytidylyltransferase (DASYNAI17), EC 2.7.7.41
   CTP + H+ + 1,2-dianteisoheptadecanoyl-sn-glycerol 3-phosphate (14-methyl-hexadecanoyl, anteiso-C17) → CDP-1,2-dianteisoheptadecanoylglycerol (14-methyl-hexadecanoyl, anteiso-C17) + Diphosphate  (cytoplasm)
   Genes: g.3675.peg.1540

81. anteisoheptadecanoyl-CDPdiacylglycerolsn-glycerol-3-phosphate 3-phosphatidyltransferase (PGSAAI17), EC 2.7.8.5
   CDP-1,2-dianteisoheptadecanoylglycerol (14-methyl-hexadecanoyl, anteiso-C17) + Glycerol 3-phosphate → CMP + H+ + Phosphatidylglycerophosphate (14-methyl-hexadecanoyl, anteiso-C17)  (cytoplasm)
   Genes: g.3675.peg.1498

82. anteisoheptadecanoyl-Phosphatidylglycerophosphate phosphohydrolase (PGPPAI17), EC 3.1.3.27
   H2O + Phosphatidylglycerophosphate (14-methyl-hexadecanoyl, anteiso-C17) → Phosphatidylglycerol (14-methyl-hexadecanoyl, anteiso-C17) + phosphate  (cytoplasm)
   Genes: g.3675.peg.298 or g.3675.peg.939

83. anteisoheptadecanoyl-CDPdiacylglycerol-serine O-phosphatidyltransferase (PSSAAI17), EC 2.7.8.8
   CDP-1,2-dianteisoheptadecanoylglycerol (14-methyl-hexadecanoyl, anteiso-C17) + L-serine → CMP + H+ + Phosphatidylserine (14-methyl-hexadecanoyl, anteiso-C17)  (cytoplasm)